DTDP-L-rhamnose biosynthesis in Nocardioides jishulii

Class: Carbohydrate biosynthesis. Proteins placed by automatic annotation (unreviewed entries).

Other members. Genes: FC770_00480 (A0A4U2YSV0)
